A KEGG organism pathway
Organism: Candidatus Paracaedimonas acanthamoebae (Prokaryotes > Bacteria > Alphaproteobacteria > Paracaedimonas)
Genes are placed on KEGG's reference pathway by orthology. The organism may not use every step.

Reactions:
- (Z)-But-2-ene-1,2,3-tricarboxylate <=> (2S,3R)-3-Hydroxybutane-1,2,3-tricarboxylate. (2S,3R)-3-Hydroxybutane-1,2,3-tricarboxylate <=> (Z)-But-2-ene-1,2,3-tricarboxylate + H2O (R04425, EC 4.2.1.99). Catalysed by aconitate hydratase A / 2-methylisocitrate dehydratase: IM40_07660.
- Propanoyl-CoA <=> Propionyladenylate. Propionyladenylate + CoA <=> AMP + Propanoyl-CoA (R00926, EC 6.2.1.1). Catalysed by acetyl-CoA synthetase: IM40_03180.
- Propionyladenylate <=> Propanoate. ATP + Propanoate <=> Diphosphate + Propionyladenylate (R01354, EC 6.2.1.1). Catalysed by acetyl-CoA synthetase: IM40_03180.
- Enzyme N6-(dihydrolipoyl)lysine => Enzyme N6-(lipoyl)lysine. Enzyme N6-(dihydrolipoyl)lysine + NAD+ <=> Enzyme N6-(lipoyl)lysine + NADH + H+ (R07618, EC 1.8.1.4). Catalysed by dihydrolipoyl dehydrogenase: IM40_06310, IM40_07210.
- Acetyl-CoA => Malonyl-CoA. ATP + Acetyl-CoA + HCO3- <=> ADP + Orthophosphate + Malonyl-CoA (R00742, EC 6.4.1.2). Catalysed by acetyl-CoA carboxylase, biotin carboxylase subunit: IM40_06935; acetyl-CoA carboxylase carboxyl transferase subunit alpha: IM40_04060; acetyl-CoA carboxylase carboxyl transferase subunit beta: IM40_04300; acetyl-CoA carboxylase biotin carboxyl carrier protein: IM40_06940.
- Succinate <=> Succinyl-CoA. ATP + Succinate + CoA <=> ADP + Orthophosphate + Succinyl-CoA (R00405, EC 6.2.1.5). Catalysed by succinyl-CoA synthetase alpha subunit: IM40_07230; succinyl-CoA synthetase beta subunit: sucC (IM40_07235).

Name of this pathway: Propanoate metabolism - Candidatus Paracaedimonas acanthamoebae
KEGG pathway caq00640
Class: Metabolism > Carbohydrate metabolism
